Organism: Chenopodium quinoa
Source: MapMan bin assignment (MapMan store resource 546)

Genes assigned to this bin (2):
- aur62036432-ra
- aur62017076-ra

MapMan bin: Protein modification > phosphorylation > protein tyrosine phosphatase (PTP) superfamily > PTP phosphatase (SSU72)
Identifier: 18.4.24.3
Parent bin: Protein modification > phosphorylation > protein tyrosine phosphatase (PTP) superfamily
